EMBL GEMs endosymbiont TC1 of Trimyema compressum: Folate biosynthesis
Organism: endosymbiont TC1 of Trimyema compressum
3 reactions and 3 genes.
The model file names no subsystems; reactions are grouped by the subsystem or pathway that their identifiers have in BiGG, VMH, KEGG or MetaCyc, so a group may be only a fragment of its pathway.

- Dihydroneopterin => Glycolaldehyde + 2 Amino 4 hydroxy 6 hydroxymethyl 7 8 dihydropteridine in the cytosol. Dihydroneopterin aldolase, encoded by WP_088370165.1.
- 4-Aminobenzoate + 2 Amino 4 hydroxy 6 hydroxymethyl 7 8 dihydropteridine => Dihydropteroate + H2O in the cytosol. Dihydropteroate synthase, encoded by WP_088370681.1.
- Chorismate + Ammonium => 4-amino-4-deoxychorismate + H2O in the cytosol. PABB (EC 2.6.1.85), encoded by WP_088370167.1.

Genes: WP_088370165.1, WP_088370681.1, WP_088370167.1